7-cyano-7-deazaguanine biosynthesis in Actinomadura decatromicini

Class: Purine metabolism. Proteins placed by automatic annotation (unreviewed entries).

Member: 6-carboxytetrahydropterin synthase (EC 4.1.2.50). Genes: FXF68_27945 (A0A5D3FDA8)
  7,8-dihydroneopterin 3'-triphosphate + H2O = 6-carboxy-5,6,7,8-tetrahydropterin + triphosphate + acetaldehyde + 2 H(+) [RHEA:27966]
